Organism: Vaccinium macrocarpon
Source: MapMan bin assignment (PLAZA 5.0)

Genes assigned to this bin (2):
- vmacro23178
- vmacro03626

MapMan bin: Coenzyme metabolism > iron-sulfur cluster assembly machinery > cytosolic CIA system > transfer phase > assembly factor (NAR1)
Identifier: 7.11.3.2.4
Parent bin: Coenzyme metabolism > iron-sulfur cluster assembly machinery > cytosolic CIA system > transfer phase
